MapMan bin: Cytoskeleton organisation > microfilament network > actin polymerisation > SCAR/WAVE ARP2/3-activating complex > component *(NAP1)
Species: Solanum tuberosum
Database: MapMan bin assignment (Mercator4 v7, UniTato)
Identifier: 20.2.2.2.2
Parent bin: Cytoskeleton organisation > microfilament network > actin polymerisation > SCAR/WAVE ARP2/3-activating complex

Genes assigned to this bin (1):
- Soltu.DM.02G011580
